A KEGG organism pathway
Organism: Nannocystis punicea (Prokaryotes > Bacteria > Myxococcota > Nannocystis)
Derived from the reference map by orthology, which does not show that the pathway is active here.

[Reaction sequence 1]
1. 5-Phospho-alpha-D-ribose 1-diphosphate + L-Glutamine => 5-Phosphoribosylamine. 5-Phosphoribosylamine + Diphosphate + L-Glutamate <=> L-Glutamine + 5-Phospho-alpha-D-ribose 1-diphosphate + H2O (R01072, EC 2.4.2.14). Catalysed by amidophosphoribosyltransferase: purF (O0S08_16000).
2. 5-Phosphoribosylamine => 5'-Phosphoribosylglycinamide. ATP + 5-Phosphoribosylamine + Glycine <=> ADP + Orthophosphate + 5'-Phosphoribosylglycinamide (R04144, EC 6.3.4.13). Catalysed by phosphoribosylamine---glycine ligase: purD (O0S08_20555).
3. 5'-Phosphoribosylglycinamide => 5'-Phosphoribosyl-N-formylglycinamide. Formate + ATP + 5'-Phosphoribosylglycinamide <=> ADP + Orthophosphate + 5'-Phosphoribosyl-N-formylglycinamide (R06974, EC 6.3.1.21). Catalysed by phosphoribosylglycinamide formyltransferase 2: purT (O0S08_19275).
4. 5'-Phosphoribosyl-N-formylglycinamide => 2-(Formamido)-N1-(5'-phosphoribosyl)acetamidine. ATP + 5'-Phosphoribosyl-N-formylglycinamide + L-Glutamine + H2O <=> ADP + Orthophosphate + 2-(Formamido)-N1-(5'-phosphoribosyl)acetamidine + L-Glutamate (R04463, EC 6.3.5.3). Catalysed by phosphoribosylformylglycinamidine synthase subunit PurQ / glutaminase: O0S08_08430; phosphoribosylformylglycinamidine synthase subunit PurSL: O0S08_08425.
5. 2-(Formamido)-N1-(5'-phosphoribosyl)acetamidine => Aminoimidazole ribotide. ATP + 2-(Formamido)-N1-(5'-phosphoribosyl)acetamidine <=> ADP + Orthophosphate + Aminoimidazole ribotide (R04208, EC 6.3.3.1). Catalysed by phosphoribosylformylglycinamidine cyclo-ligase: purM (O0S08_25825).
6. Aminoimidazole ribotide => 5-Carboxyamino-1-(5-phospho-D-ribosyl)imidazole. ATP + Aminoimidazole ribotide + HCO3- <=> ADP + Orthophosphate + 5-Carboxyamino-1-(5-phospho-D-ribosyl)imidazole (R07404, EC 6.3.4.18). Catalysed by 5-(carboxyamino)imidazole ribonucleotide synthase: O0S08_23525.
7. 5-Carboxyamino-1-(5-phospho-D-ribosyl)imidazole <=> 1-(5-Phospho-D-ribosyl)-5-amino-4-imidazolecarboxylate (R07405, EC 5.4.99.18). Catalysed by 5-(carboxyamino)imidazole ribonucleotide mutase: purE (O0S08_23530).
8. 1-(5-Phospho-D-ribosyl)-5-amino-4-imidazolecarboxylate <=> 1-(5'-Phosphoribosyl)-5-amino-4-(N-succinocarboxamide)-imidazole. ATP + 1-(5-Phospho-D-ribosyl)-5-amino-4-imidazolecarboxylate + L-Aspartate <=> ADP + Orthophosphate + 1-(5'-Phosphoribosyl)-5-amino-4-(N-succinocarboxamide)-imidazole (R04591, EC 6.3.2.6). Catalysed by phosphoribosylaminoimidazole-succinocarboxamide synthase: O0S08_15990.
9. 1-(5'-Phosphoribosyl)-5-amino-4-(N-succinocarboxamide)-imidazole <=> 1-(5'-Phosphoribosyl)-5-amino-4-imidazolecarboxamide. 1-(5'-Phosphoribosyl)-5-amino-4-(N-succinocarboxamide)-imidazole <=> Fumarate + 1-(5'-Phosphoribosyl)-5-amino-4-imidazolecarboxamide (R04559, EC 4.3.2.2). Catalysed by adenylosuccinate lyase: purB (O0S08_22995).
10. 1-(5'-Phosphoribosyl)-5-amino-4-imidazolecarboxamide => 1-(5'-Phosphoribosyl)-5-formamido-4-imidazolecarboxamide. 10-Formyltetrahydrofolate + 1-(5'-Phosphoribosyl)-5-amino-4-imidazolecarboxamide <=> Tetrahydrofolate + 1-(5'-Phosphoribosyl)-5-formamido-4-imidazolecarboxamide (R04560, EC 2.1.2.3). Catalysed by phosphoribosylaminoimidazolecarboxamide formyltransferase / IMP cyclohydrolase: purH (O0S08_20550).
11. 1-(5'-Phosphoribosyl)-5-formamido-4-imidazolecarboxamide <=> IMP. IMP + H2O <=> 1-(5'-Phosphoribosyl)-5-formamido-4-imidazolecarboxamide (R01127, EC 3.5.4.10). Catalysed by phosphoribosylaminoimidazolecarboxamide formyltransferase / IMP cyclohydrolase: purH.

[Reaction sequence 2 (genes listed for only part of it)]
1. AMP => IMP. Reaction R00181. No gene is listed for this step.
2. IMP => Inosine. IMP + H2O <=> Inosine + Orthophosphate (R01126, EC 3.1.3.5). Catalysed by 5'-nucleotidase: O0S08_29370; 5'/3'-nucleotidase: surE (O0S08_15135), surE (O0S08_31675).
3. From the substrate of step 1: AMP => Adenosine. AMP + H2O <=> Adenosine + Orthophosphate (R00183, EC 3.1.3.5). Catalysed by 5'-nucleotidase: O0S08_29370; 5'/3'-nucleotidase: surE.
4. Adenosine => Inosine. Adenosine + H2O <=> Inosine + Ammonia (R01560, EC 3.5.4.4). Catalysed by adenosine deaminase: add (O0S08_46415); purine-nucleoside/S-methyl-5'-thioadenosine phosphorylase / adenosine deaminase: pgeF (O0S08_43035).
5. Inosine <=> Hypoxanthine. Inosine + Orthophosphate <=> Hypoxanthine + alpha-D-Ribose 1-phosphate (R01863, EC 2.4.2.1). Catalysed by purine-nucleoside phosphorylase: O0S08_28425; purine-nucleoside/S-methyl-5'-thioadenosine phosphorylase / adenosine deaminase: pgeF.
6. Hypoxanthine => Xanthine. Hypoxanthine + NAD+ + H2O <=> Xanthine + NADH + H+ (R01768, EC 1.17.1.4). Catalysed by xanthine dehydrogenase YagR molybdenum-binding subunit: O0S08_04260; xanthine dehydrogenase YagS FAD-binding subunit: O0S08_04265; xanthine dehydrogenase small subunit: xdhA (O0S08_48680); xanthine dehydrogenase large subunit: xdhB (O0S08_48685); xanthine dehydrogenase YagT iron-sulfur-binding subunit: O0S08_04270, O0S08_45145.
7. Xanthine => Urate. Xanthine + NAD+ + H2O <=> Urate + NADH + H+ (R02103, EC 1.17.1.4). Catalysed by xanthine dehydrogenase YagR molybdenum-binding subunit: O0S08_04260; xanthine dehydrogenase YagS FAD-binding subunit: O0S08_04265; xanthine dehydrogenase small subunit: xdhA; xanthine dehydrogenase large subunit: xdhB; xanthine dehydrogenase YagT iron-sulfur-binding subunit: O0S08_04270, O0S08_45145.

[Reaction sequence 3]
1. IMP => Xanthosine 5'-phosphate. IMP + NAD+ + H2O <=> Xanthosine 5'-phosphate + NADH + H+ (R01130, EC 1.1.1.205). Catalysed by IMP dehydrogenase: guaB (O0S08_20190).
2. Xanthosine 5'-phosphate => GMP. ATP + Xanthosine 5'-phosphate + Ammonia <=> AMP + Diphosphate + GMP (R01230, EC 6.3.5.2). Catalysed by GMP synthase (glutamine-hydrolysing): guaA (O0S08_20195). Alternatively: ATP + Xanthosine 5'-phosphate + L-Glutamine + H2O <=> AMP + Diphosphate + GMP + L-Glutamate (R01231, EC 6.3.5.2). Catalysed by GMP synthase (glutamine-hydrolysing): guaA.
3. GMP <=> GDP. ATP + GMP <=> ADP + GDP (R00332, EC 2.7.4.8). Catalysed by guanylate kinase: gmk (O0S08_23230).
4. GDP <=> GTP. ATP + GDP <=> ADP + GTP (R00330, EC 2.7.4.6). Catalysed by nucleoside-diphosphate kinase: ndk (O0S08_08750).

[Reaction sequence 4]
1. IMP => N6-(1,2-Dicarboxyethyl)-AMP. GTP + IMP + L-Aspartate <=> GDP + Orthophosphate + N6-(1,2-Dicarboxyethyl)-AMP (R01135, EC 6.3.4.4). Catalysed by adenylosuccinate synthase: O0S08_20570.
2. N6-(1,2-Dicarboxyethyl)-AMP => AMP. N6-(1,2-Dicarboxyethyl)-AMP <=> Fumarate + AMP (R01083, EC 4.3.2.2). Catalysed by adenylosuccinate lyase: purB.
3. AMP <=> ADP. ATP + AMP <=> 2 ADP (R00127, EC 2.7.4.3). Catalysed by adenylate kinase: O0S08_09135.
4. ADP <=> ATP. ATP + NDP <=> ADP + Nucleoside triphosphate (R00331, EC 2.7.4.6). Catalysed by nucleoside-diphosphate kinase: ndk.

[Reaction sequence 5]
1. ADP => dADP. dADP + Thioredoxin disulfide + H2O <=> Thioredoxin + ADP (R02017, EC 1.17.4.1). Catalysed by ribonucleoside-diphosphate reductase alpha chain: O0S08_47660, O0S08_49585; ribonucleoside-diphosphate reductase beta chain: O0S08_49590.
2. dADP <=> dATP. ATP + dADP <=> ADP + dATP (R01137, EC 2.7.4.6). Catalysed by nucleoside-diphosphate kinase: ndk.
3. New starting compound: GDP => dGDP. dGDP + Thioredoxin disulfide + H2O <=> GDP + Thioredoxin (R02019, EC 1.17.4.1). Catalysed by ribonucleoside-diphosphate reductase alpha chain: O0S08_47660, O0S08_49585; ribonucleoside-diphosphate reductase beta chain: O0S08_49590.
4. dGDP <=> dGTP. ATP + dGDP <=> ADP + dGTP (R01857, EC 2.7.4.6). Catalysed by nucleoside-diphosphate kinase: ndk.
5. New starting compound: CDP => dCDP. dCDP + Thioredoxin disulfide + H2O <=> Thioredoxin + CDP (R02024, EC 1.17.4.1). Catalysed by ribonucleoside-diphosphate reductase alpha chain: O0S08_47660, O0S08_49585; ribonucleoside-diphosphate reductase beta chain: O0S08_49590.
6. dCDP => dCTP. ATP + dCDP <=> ADP + dCTP (R02326, EC 2.7.4.6). Catalysed by nucleoside-diphosphate kinase: ndk.
7. New starting compound: UDP => dUDP. dUDP + Thioredoxin disulfide + H2O <=> Thioredoxin + UDP (R02018, EC 1.17.4.1). Catalysed by ribonucleoside-diphosphate reductase alpha chain: O0S08_47660, O0S08_49585; ribonucleoside-diphosphate reductase beta chain: O0S08_49590.
8. dUDP => dUTP. ATP + dUDP <=> ADP + dUTP (R02331, EC 2.7.4.6). Catalysed by nucleoside-diphosphate kinase: ndk.

[Reaction sequence 6]
1. GMP => Guanosine. GMP + H2O <=> Guanosine + Orthophosphate (R01227, EC 3.1.3.5). Catalysed by 5'-nucleotidase: O0S08_29370; 5'/3'-nucleotidase: surE.
2. Guanosine <=> Guanine. Guanosine + Orthophosphate <=> Guanine + alpha-D-Ribose 1-phosphate (R02147, EC 2.4.2.1). Catalysed by purine-nucleoside phosphorylase: O0S08_28425; purine-nucleoside/S-methyl-5'-thioadenosine phosphorylase / adenosine deaminase: pgeF.
3. Guanine => Xanthine. Guanine + H2O <=> Xanthine + Ammonia (R01676, EC 3.5.4.3). Catalysed by guanine deaminase: guaD (O0S08_28345).
4. Xanthine => Urate. Reaction R02103 (O0S08_04260, O0S08_04265, xdhA, xdhB, O0S08_04270, O0S08_45145), as in step 7 of reaction sequence 2.

[Further reactions]
D-Ribose 5-phosphate => 5-Phospho-alpha-D-ribose 1-diphosphate. ATP + D-Ribose 5-phosphate <=> AMP + 5-Phospho-alpha-D-ribose 1-diphosphate (R01049, EC 2.7.6.1). Catalysed by ribose-phosphate pyrophosphokinase: O0S08_28480.
1-(5'-Phosphoribosyl)-5-amino-4-imidazolecarboxamide <=> 5-Amino-4-imidazolecarboxyamide. 1-(5'-Phosphoribosyl)-5-amino-4-imidazolecarboxamide + Diphosphate <=> 5-Amino-4-imidazolecarboxyamide + 5-Phospho-alpha-D-ribose 1-diphosphate (R04378, EC 2.4.2.7). Catalysed by adenine phosphoribosyltransferase: O0S08_15140.
Adenine => Hypoxanthine. Adenine + H2O <=> Hypoxanthine + Ammonia (R01244, EC 3.5.4.2). Catalysed by adenine deaminase: O0S08_12625.
Hypoxanthine => IMP. IMP + Diphosphate <=> Hypoxanthine + 5-Phospho-alpha-D-ribose 1-diphosphate (R01132, EC 2.4.2.8). Catalysed by hypoxanthine phosphoribosyltransferase: hpt (O0S08_46410).
Adenine <=> Deoxyadenosine. Deoxyadenosine + Orthophosphate <=> Adenine + 2-Deoxy-D-ribose 1-phosphate (R02557, EC 2.4.2.1). Catalysed by purine-nucleoside phosphorylase: O0S08_28425.
dAMP <=> dADP. ATP + dAMP <=> ADP + dADP (R01547, EC 2.7.4.3). Catalysed by adenylate kinase: O0S08_09135.
dAMP <=> Deoxyadenosine. dAMP + H2O <=> Deoxyadenosine + Orthophosphate (R02088, EC 3.1.3.5). Catalysed by 5'-nucleotidase: O0S08_29370; 5'/3'-nucleotidase: surE.
Deoxyadenosine => Deoxyinosine. Deoxyadenosine + H2O <=> Deoxyinosine + Ammonia (R02556, EC 3.5.4.4). Catalysed by adenosine deaminase: add.
Deoxyinosine <=> Hypoxanthine. Deoxyinosine + Orthophosphate <=> Hypoxanthine + 2-Deoxy-D-ribose 1-phosphate (R02748, EC 2.4.2.1). Catalysed by purine-nucleoside phosphorylase: O0S08_28425.
AMP <=> Adenine. AMP + Diphosphate <=> Adenine + 5-Phospho-alpha-D-ribose 1-diphosphate (R00190, EC 2.4.2.7). Catalysed by adenine phosphoribosyltransferase: O0S08_15140.
Adenosine <=> Adenine. Adenosine + Orthophosphate <=> Adenine + alpha-D-Ribose 1-phosphate (R01561, EC 2.4.2.1). Catalysed by purine-nucleoside phosphorylase: O0S08_28425; purine-nucleoside/S-methyl-5'-thioadenosine phosphorylase / adenosine deaminase: pgeF.
Xanthine => Xanthosine 5'-phosphate. Xanthosine 5'-phosphate + Diphosphate <=> Xanthine + 5-Phospho-alpha-D-ribose 1-diphosphate (R02142, EC 2.4.2.8). Catalysed by hypoxanthine phosphoribosyltransferase: hpt.
Xanthosine 5'-phosphate => Xanthosine. Xanthosine 5'-phosphate + H2O <=> Xanthosine + Orthophosphate (R02719, EC 3.1.3.5). Catalysed by 5'-nucleotidase: O0S08_29370; 5'/3'-nucleotidase: surE.
Xanthosine <=> Xanthine. Xanthosine + Orthophosphate <=> Xanthine + alpha-D-Ribose 1-phosphate (R02297, EC 2.4.2.1). Catalysed by purine-nucleoside phosphorylase: O0S08_28425.
P1,P4-Bis(5'-adenosyl)tetraphosphate => ADP. P1,P4-Bis(5'-adenosyl)tetraphosphate + H2O <=> 2 ADP (R00125, EC 3.6.1.41). Catalysed by bis(5'-nucleosyl)-tetraphosphatase (symmetrical): O0S08_37955.
ATP => AMP. ATP + H2O <=> AMP + Diphosphate (R00087, EC 3.6.1.9). Catalysed by nucleoside triphosphate diphosphatase: mazG (O0S08_21735).
ATP => 3',5'-Cyclic AMP. ATP <=> 3',5'-Cyclic AMP + Diphosphate (R00089, EC 4.6.1.1). Catalysed by adenylate cyclase: O0S08_19295, O0S08_32290.
3',5'-Cyclic AMP => AMP. 3',5'-Cyclic AMP + H2O <=> AMP (R00191, EC 3.1.4.53). Catalysed by 3',5'-cyclic-AMP phosphodiesterase: O0S08_35160, O0S08_50040.
Guanine => GMP. GMP + Diphosphate <=> Guanine + 5-Phospho-alpha-D-ribose 1-diphosphate (R01229, EC 2.4.2.8). Catalysed by hypoxanthine phosphoribosyltransferase: hpt.
dGTP => dGMP. dGTP + H2O <=> dGMP + Diphosphate (R01855, EC 3.6.1.-). Catalysed by XTP/dITP diphosphohydrolase: O0S08_25145.
dGMP <=> Deoxyguanosine. dGMP + H2O <=> Deoxyguanosine + Orthophosphate (R01968, EC 3.1.3.5). Catalysed by 5'-nucleotidase: O0S08_29370; 5'/3'-nucleotidase: surE.
dGMP <=> dGDP. ATP + dGMP <=> ADP + dGDP (R02090, EC 2.7.4.8). Catalysed by guanylate kinase: gmk.
N6-Succino-2-amino-2'-deoxyadenylate => dZMP. N6-Succino-2-amino-2'-deoxyadenylate <=> dZMP + Fumarate (R12851, EC 4.3.2.2). Catalysed by adenylosuccinate lyase: purB.
dZMP => dZDP. dZMP + ATP <=> dZDP + ADP (R12852, EC 2.7.4.8). Catalysed by guanylate kinase: gmk.
dZDP => dZTP. dZDP + ATP <=> dZTP + ADP (R12853, EC 2.7.4.6). Catalysed by nucleoside-diphosphate kinase: ndk.
Deoxyguanosine <=> Guanine. Deoxyguanosine + Orthophosphate <=> Guanine + 2-Deoxy-D-ribose 1-phosphate (R01969, EC 2.4.2.1). Catalysed by purine-nucleoside phosphorylase: O0S08_28425.
GTP => GMP. GTP + H2O <=> GMP + Diphosphate (R00426, EC 3.6.1.9). Catalysed by nucleoside triphosphate diphosphatase: mazG.
GTP => Guanosine 3'-diphosphate 5'-triphosphate. ATP + GTP <=> AMP + Guanosine 3'-diphosphate 5'-triphosphate (R00429, EC 2.7.6.5). Catalysed by GTP pyrophosphokinase: O0S08_28860.
Guanosine 3'-diphosphate 5'-triphosphate <=> Guanosine 3',5'-bis(diphosphate). Guanosine 3'-diphosphate 5'-triphosphate + H2O <=> Guanosine 3',5'-bis(diphosphate) + Orthophosphate (R03409, EC 3.6.1.11, 3.6.1.40). Catalysed by exopolyphosphatase / guanosine-5'-triphosphate,3'-diphosphate pyrophosphatase: ppx (O0S08_43180).
GTP => 3',5'-Cyclic GMP. GTP <=> 3',5'-Cyclic GMP + Diphosphate (R00434, EC 4.6.1.1). Catalysed by adenylate cyclase: O0S08_19295, O0S08_32290.
IDP <=> ITP. ATP + IDP <=> ADP + ITP (R00722, EC 2.7.4.6). Catalysed by nucleoside-diphosphate kinase: ndk.
ITP => IMP. ITP + H2O <=> IMP + Diphosphate (R00720, EC 3.6.1.66). Catalysed by XTP/dITP diphosphohydrolase: O0S08_25145; nucleoside triphosphate diphosphatase: mazG.
ADP-ribose => D-Ribose 5-phosphate. ADP-ribose + H2O <=> AMP + D-Ribose 5-phosphate (R01054, EC 3.6.1.13, 3.6.1.-). Catalysed by ADP-ribose diphosphatase: O0S08_02210.
XTP => Xanthosine 5'-phosphate. XTP + H2O <=> Xanthosine 5'-phosphate + Diphosphate (R02720, EC 3.6.1.66). Catalysed by XTP/dITP diphosphohydrolase: O0S08_25145.
dIDP <=> dITP. ATP + dIDP <=> ADP + dITP (R03530, EC 2.7.4.6). Catalysed by nucleoside-diphosphate kinase: ndk.
dITP => 2'-Deoxyinosine 5'-phosphate. dITP + H2O <=> 2'-Deoxyinosine 5'-phosphate + Diphosphate (R03531, EC 3.6.1.66). Catalysed by XTP/dITP diphosphohydrolase: O0S08_25145.
2',3'-Cyclic AMP => 3'-AMP. 2',3'-Cyclic AMP + H2O <=> 3'-AMP (R03537, EC 3.1.4.16). Catalysed by 2',3'-cyclic-nucleotide 2'-phosphodiesterase / 3'-nucleotidase: O0S08_34545.
3'-AMP => Adenosine. 3'-AMP + H2O <=> Adenosine + Orthophosphate (R01562, EC 3.1.3.6). Catalysed by 2',3'-cyclic-nucleotide 2'-phosphodiesterase / 3'-nucleotidase: O0S08_34545; 5'/3'-nucleotidase: surE.
2',3'-Cyclic GMP => Guanosine 3'-phosphate. 2',3'-Cyclic GMP + H2O <=> Guanosine 3'-phosphate (R05135, EC 3.1.4.16). Catalysed by 2',3'-cyclic-nucleotide 2'-phosphodiesterase / 3'-nucleotidase: O0S08_34545.
Guanosine 3'-phosphate => Guanosine. Guanosine 3'-phosphate + H2O <=> Guanosine + Orthophosphate (R02148, EC 3.1.3.6). Catalysed by 2',3'-cyclic-nucleotide 2'-phosphodiesterase / 3'-nucleotidase: O0S08_34545; 5'/3'-nucleotidase: surE.
Sulfate => Adenylyl sulfate. ATP + Sulfate <=> Diphosphate + Adenylyl sulfate (R00529, EC 2.7.7.4). Catalysed by bifunctional enzyme CysN/CysC: cysN (O0S08_13560); sulfate adenylyltransferase subunit 2: cysD (O0S08_13590).
Adenylyl sulfate => 3'-Phosphoadenylyl sulfate. ATP + Adenylyl sulfate <=> ADP + 3'-Phosphoadenylyl sulfate (R00509, EC 2.7.1.25). Catalysed by adenylylsulfate kinase: cysC (O0S08_20045); bifunctional enzyme CysN/CysC: cysN.

[Compounds on the reference map, across all species]
ATP; ADP; CO2; Ammonia; AMP; GDP; Glycine; DNA; GTP; RNA; Glyoxylate; 3'-Phosphoadenylyl sulfate; Adenosine 3',5'-bisphosphate; Sulfate; L-Glutamine; ITP; Urea; IDP; D-Ribose 5-phosphate; 5-Phospho-alpha-D-ribose 1-diphosphate; IMP; dATP; GMP; Adenine; Carbamoyl phosphate; dADP; Oxalate; Adenosine; Adenylyl sulfate; Guanine; Hypoxanthine; dGTP; HCO3-; Inosine; ADP-ribose; Deoxyguanosine; dAMP; dGDP; dGMP; Urate; Xanthine; Guanosine; Allantoate; Deoxyadenosine; 3',5'-Cyclic AMP; (S)-Ureidoglycolate; alpha-D-Ribose 1-phosphate; Xanthosine 5'-phosphate; XTP; Oxalureate; 3',5'-Cyclic GMP; Guanosine 3',5'-bis(diphosphate); P1,P4-Bis(5'-adenosyl)tetraphosphate; P1,P4-Bis(5'-guanosyl) tetraphosphate; dIDP; dITP; 3'-AMP; Oxamate; Xanthosine; (S)-Ureidoglycine; (R)(-)-Allantoin; (S)-Allantoin; 2',3'-Cyclic AMP; N-Formiminoglycine; 5-Phosphoribosylamine; Aminoimidazole ribotide; Adenosine tetraphosphate; Inosine 5'-tetraphosphate; N6-(1,2-Dicarboxyethyl)-AMP; 5'-Phosphoribosylglycinamide; 5-Amino-4-imidazolecarboxyamide; 5'-Phosphoribosyl-N-formylglycinamide; P1,P4-Bis(5'-xanthosyl) tetraphosphate; Guanosine 3'-diphosphate 5'-triphosphate; 2-(Formamido)-N1-(5'-phosphoribosyl)acetamidine; 1-(5'-Phosphoribosyl)-5-amino-4-imidazolecarboxamide; 1-(5'-Phosphoribosyl)-5-formamido-4-imidazolecarboxamide; 1-(5-Phospho-D-ribosyl)-5-amino-4-imidazolecarboxylate; 1-(5'-Phosphoribosyl)-5-amino-4-(N-succinocarboxamide)-imidazole; 5-Aminoimidazole; Deoxyinosine; Urate-3-ribonucleoside; 5-Ureido-4-imidazole carboxylate; 5-Amino-4-imidazole carboxylate; Acetyl adenylate; Guanosine 3'-phosphate; 2',3'-Cyclic GMP; Imidazolone; 2'-Deoxyinosine 5'-phosphate; P1,P3-Bis(5'-adenosyl) triphosphate; 5'-Benzoylphosphoadenosine; 5'-Butyrylphosphoinosine; 5-Hydroxyisourate; 5-Hydroxy-2-oxo-4-ureido-2,5-dihydro-1H-imidazole-5-carboxylate; 5-Carboxyamino-1-(5-phospho-D-ribosyl)imidazole; N6-Succino-2-amino-2'-deoxyadenylate; dZMP; dZDP; dZTP; 8-Hydroxyadenine; 2,8-Dihydroxyadenine

Name of this pathway: Purine metabolism - Nannocystis punicea
KEGG pathway nann00230
Class: Metabolism > Nucleotide metabolism

[Modules complete in this genome]
De novo purine biosynthesis, PRPP + glutamine => IMP (M00048)
Adenine ribonucleotide biosynthesis, IMP => ADP,ATP (M00049)
Guanine ribonucleotide biosynthesis, IMP => GDP,GTP (M00050)
Deoxyribonucleotide biosynthesis, ADP/GDP/CDP/UDP => dATP/dGTP/dCTP/dUTP (M00053)
PRPP biosynthesis, ribose-5P => PRPP (M00005)
Guanine ribonucleotide degradation, GMP => Urate (M00959)
Adenine ribonucleotide degradation, AMP => Urate (M00958)

[Related pathways]
Pentose phosphate pathway; Arginine biosynthesis; Alanine, aspartate and glutamate metabolism; Glycine, serine and threonine metabolism; Histidine metabolism; Glyoxylate and dicarboxylate metabolism; Thiamine metabolism; Riboflavin metabolism; Folate biosynthesis
